Porphyrin and chlorophyll metabolism in Cycloclasticus sp. (strain P1)
Subsystem of Path2Models BMID000000142644, a genome-scale metabolic model of Cycloclasticus sp. (strain P1). It holds 18 reactions and 17 genes.
The model assigns no subsystems; reactions are grouped by the KEGG pathway of their KEGG reaction, so a group may be only a fragment of its pathway. Arrows are two-way because the pipeline did not curate directions.

reaction | equation | compartment | EC | gene rule | PMID
MNXR55622_i: protoheme IX farnesyltransferase | H2O + heme b + Farnesyl diphosphate ⇌ diphosphate(3-) + ferroheme o | intracellular | 2.5.1.- | Q91_1813 | -
MNXR2936_i: R07412 | ferroheme o ⇌ heme a | intracellular | - | Q91_1814 | -
MNXR48752_i: L-glutamate:tRNA(Glu) ligase (AMP-forming) | ATP + L-glutamate + tRNA(Glu) ⇌ diphosphate(3-) + AMP + L-glutamyl-tRNA(Glu) | intracellular | 6.1.1.17, 6.1.1.24 | Q91_0957 | -
MNXR48203_i: L-glutamate-semialdehyde: NADP+ oxidoreductase(L-glutamyl-tRNA(Glu)-forming) | H(+) + NADPH + L-glutamyl-tRNA(Glu) ⇌ (S)-4-amino-5-oxopentanoic acid zwitterion + NADP(+) + tRNA(Glu) | intracellular | 1.2.1.70 | Q91_1736 | -
MNXR2422_i: (S)-4-Amino-5-oxopentanoate 4,5-aminomutase | 5-aminolevulinate ⇌ (S)-4-amino-5-oxopentanoic acid zwitterion | intracellular | 5.4.3.8 | Q91_1869 or Q91_2188 | -
MNXR55401_i: protoheme ferro-lyase (protoporphyrin-forming) | 2 H(+) + heme b ⇌ Fe(2+) + Protoporphyrin | intracellular | 4.99.1.1 | Q91_0669 | -
MNXR55914_i: S-Adenosyl-L-methionine:uroporphyrin-III C-methyltransferase | H(+) + 2 H(+) + siroheme ⇌ Fe(2+) + sirohydrochlorin | intracellular | 4.99.1.4 | Q91_0273 | -
MNXR32398_i: S-Adenosyl-L-methionine:uroporphyrin-III C-methyltransferase | H(+) + NADH(2-) + sirohydrochlorin ⇌ NAD(+) + dihydrosirohydrochlorin | intracellular | 1.3.1.76, 2.1.1.107 | Q91_0273 | -
MNXR32574_i: S-adenosyl-L-methionine:uroporphyrin-III C-methyltransferase | H(+) + 2 S-adenosyl-L-homocysteine + dihydrosirohydrochlorin ⇌ 2 S-adenosyl-L-methionine + uroporphyrinogen III(8-) | intracellular | 2.1.1.107 | Q91_0273 or Q91_2085 | -
MNXR1273_i: coproporphyrinogen-III:S-adenosyl-L-methionine oxidoreductase(decarboxylating) | 2 CO(2) + 2 5'-deoxyadenosine + protoporphyrinogen(2-) + 2 L-methionine zwitterion ⇌ 2 S-adenosyl-L-methionine + coproporphyrinogen III(4-) | intracellular | 1.3.99.22 | Q91_0104 or Q91_1838 or Q91_2098 | -
MNXR1272_i: Coproporphyrinogen:oxygen oxidoreductase(decarboxylating) | 2 H(+) + dioxygen + coproporphyrinogen III(4-) ⇌ 2 CO(2) + 2 H2O + protoporphyrinogen(2-) | intracellular | 1.3.3.3 | Q91_2098 or Q91_0104 or Q91_1838 | -
MNXR5288_i: Uroporphyrinogen-III carboxy-lyase | 4 H(+) + uroporphyrinogen III(8-) ⇌ 4 CO(2) + coproporphyrinogen III(4-) | intracellular | 4.1.1.37 | Q91_0062 | -
MNXR5289_i: Uroporphyrinogen I carboxy-lyase | 4 H(+) + uroporphyrinogen I ⇌ 4 CO(2) + coproporphyrinogen I | intracellular | 4.1.1.37 | Q91_0062 | -
MNXR5287_i: Hydroxymethylbilane hydro-lyase(cyclizing) | H2O + uroporphyrinogen III(8-) ⇌ preuroporphyrinogen(8-) | intracellular | 4.2.1.75 | Q91_2084 | -
MNXR2980_i: porphobilinogen:(4-[2-carboxyethyl]-3-[carboxymethyl]pyrrol-2-yl)methyltransferase (hydrolysing) | H2O + 4 porphobilinogen(1-) ⇌ 4 NH4(+) + preuroporphyrinogen(8-) | intracellular | 2.5.1.61, 4.2.1.24, 4.3.1.8 | Q91_2083 | -
MNXR4380_i: 5-aminolevulinate hydro-lyase (adding 5-aminolevulinate and cyclizing; porphobilinogen-forming) | H(+) + 2 H2O + porphobilinogen(1-) ⇌ 2 5-aminolevulinate | intracellular | 4.2.1.24 | Q91_2096 | -
MNXR55175_i: ATP:cob(I)yrinic acid-a,c-diamide Cobeta-adenosyltransferase | H(+) + ATP + Cob(I)yrinate a,c diamide ⇌ adenosylcob(III)yrinate a,c-diamide + triphosphate(4-) | intracellular | 2.5.1.17 | Q91_0419 | -
MNXR1053_i: ATP:cobinamide Cobeta-adenosyltransferase | H(+) + cob(I)inamide + ATP ⇌ triphosphate(4-) + adenosylcobinamide | intracellular | 2.5.1.17 | Q91_0419 | -

Genes: Q91_0104, Q91_1838, Q91_2098, Q91_1813, Q91_0669, Q91_0062, Q91_2084, Q91_0273, Q91_2085, Q91_2083, Q91_2096, Q91_1869, Q91_2188, Q91_1736, Q91_0957, Q91_0419, Q91_1814